Galactose metabolism in Megasphaera paucivorans

Class: Carbohydrate metabolism. Proteins placed by automatic annotation (unreviewed entries).

Member: UDP-glucose 4-epimerase (EC 5.1.3.2). Genes: SAMN05660299_01306 (A0A1G9V1S8), SAMN05660299_01536 (A0A1G9W2U0)
  UDP-alpha-D-glucose = UDP-alpha-D-galactose [RHEA:22168]
